# YIPF1
Organism: Homo sapiens

Predicted complexes listed under this subunit:
TVP23A, YIPF1 [hu.MAP3]
STAB2, AGMAT, YIPF1 [hu.MAP3]